Pathway: Amino sugar and nucleotide sugar metabolism - Xylophilus sp. GOD-11R
KEGG pathway xyg00520
Organism: Xylophilus sp. GOD-11R (Prokaryotes > Bacteria > Betaproteobacteria > Xylophilus)
Projected from a reference pathway through KEGG orthologs, so not all of it need apply to this organism.
Class: Metabolism > Glycan biosynthesis and metabolism

UDP-MurNAc biosynthesis, Fru-6P => UDP-MurNAc (module M00995, complete in this genome):
1. D-Fructose 6-phosphate => D-Glucosamine 6-phosphate. L-Glutamine + D-Fructose 6-phosphate <=> L-Glutamate + D-Glucosamine 6-phosphate (R00768, EC 2.6.1.16). Catalysed by glutamine---fructose-6-phosphate transaminase (isomerizing): glmS (R9X41_19600).
2. D-Glucosamine 6-phosphate <=> alpha-D-Glucosamine 1-phosphate. alpha-D-Glucosamine 1-phosphate <=> D-Glucosamine 6-phosphate (R02060, EC 5.4.2.10). Catalysed by phosphoglucosamine mutase: glmM (R9X41_08705).
3. alpha-D-Glucosamine 1-phosphate => N-Acetyl-alpha-D-glucosamine 1-phosphate. Acetyl-CoA + alpha-D-Glucosamine 1-phosphate <=> CoA + N-Acetyl-alpha-D-glucosamine 1-phosphate (R05332, EC 2.3.1.157). Catalysed by bifunctional UDP-N-acetylglucosamine pyrophosphorylase / glucosamine-1-phosphate N-acetyltransferase: glmU (R9X41_19615).
4. N-Acetyl-alpha-D-glucosamine 1-phosphate => UDP-N-acetyl-alpha-D-glucosamine. UTP + N-Acetyl-alpha-D-glucosamine 1-phosphate <=> Diphosphate + UDP-N-acetyl-alpha-D-glucosamine (R00416, EC 2.7.7.23). Catalysed by bifunctional UDP-N-acetylglucosamine pyrophosphorylase / glucosamine-1-phosphate N-acetyltransferase: glmU.
5. UDP-N-acetyl-alpha-D-glucosamine => UDP-N-acetyl-3-(1-carboxyvinyl)-D-glucosamine. Phosphoenolpyruvate + UDP-N-acetyl-alpha-D-glucosamine <=> UDP-N-acetyl-3-(1-carboxyvinyl)-D-glucosamine + Orthophosphate (R00660, EC 2.5.1.7). Catalysed by UDP-N-acetylglucosamine 1-carboxyvinyltransferase: murA (R9X41_02765).
6. UDP-N-acetyl-3-(1-carboxyvinyl)-D-glucosamine => UDP-N-acetylmuramate. UDP-N-acetylmuramate + NAD+ <=> UDP-N-acetyl-3-(1-carboxyvinyl)-D-glucosamine + NADH + H+ (R03191, EC 1.3.1.98). Catalysed by UDP-N-acetylmuramate dehydrogenase: murB (R9X41_13295). Alternatively: UDP-N-acetylmuramate + NADP+ <=> UDP-N-acetyl-3-(1-carboxyvinyl)-D-glucosamine + NADPH + H+ (R03192, EC 1.3.1.98). Catalysed by UDP-N-acetylmuramate dehydrogenase: murB.

UDP-MurNAc biosynthesis, anhMurNAc => UDP-MurNAc (module M00996, complete in this genome):
1. 1,6-Anhydro-N-acetyl-beta-muramate => N-Acetylmuramic acid 6-phosphate. ATP + 1,6-Anhydro-N-acetyl-beta-muramate + H2O <=> ADP + N-Acetylmuramic acid 6-phosphate (R12755, EC 2.7.1.170). Catalysed by anhydro-N-acetylmuramic acid kinase: R9X41_19665.
2. N-Acetylmuramic acid 6-phosphate => N-Acetylmuramate. N-Acetylmuramic acid 6-phosphate + H2O <=> N-Acetylmuramate + Orthophosphate (R11785, EC 3.1.3.105). Catalysed by N-acetyl-D-muramate 6-phosphate phosphatase: gph (R9X41_04390).
3. N-Acetylmuramate => N-Acetylmuramic acid alpha-1-phosphate. N-Acetylmuramate + ATP <=> N-Acetylmuramic acid alpha-1-phosphate + ADP (R11024, EC 2.7.1.221). Catalysed by N-acetylmuramate 1-kinase: R9X41_23520.
4. N-Acetylmuramic acid alpha-1-phosphate => UDP-N-acetylmuramate. N-Acetylmuramic acid alpha-1-phosphate + UTP <=> UDP-N-acetylmuramate + Diphosphate (R11025, EC 2.7.7.99). Catalysed by N-acetyl-alpha-D-muramate 1-phosphate uridylyltransferase: R9X41_00045.

GDP-Man biosynthesis, Fru-6P => GDP-Man (module M01000, complete in this genome):
1. D-Fructose 6-phosphate <=> D-Mannose 6-phosphate. D-Mannose 6-phosphate <=> D-Fructose 6-phosphate (R00772, EC 5.3.1.8). Catalysed by mannose-1-phosphate guanylyltransferase / mannose-6-phosphate isomerase: R9X41_05320, R9X41_15220.
2. D-Mannose 6-phosphate <=> D-Mannose 1-phosphate (R01818, EC 5.4.2.8). Catalysed by phosphomannomutase: R9X41_07540.
3. D-Mannose 1-phosphate <=> GDP-mannose. GTP + D-Mannose 1-phosphate <=> Diphosphate + GDP-mannose (R00885, EC 2.7.7.13). Catalysed by mannose-1-phosphate guanylyltransferase / mannose-6-phosphate isomerase: R9X41_05320, R9X41_15220.

UDP-Glc biosynthesis, Glc => UDP-Glc (module M00549, partly present):
1. alpha-D-Glucose => alpha-D-Glucose 6-phosphate. ATP + alpha-D-Glucose <=> ADP + alpha-D-Glucose 6-phosphate (R01786, EC 2.7.1.2). Catalysed by glucokinase: R9X41_20370.
2. alpha-D-Glucose 6-phosphate <=> D-Glucose 1-phosphate. Reaction R00959. No gene is listed for this step.
3. D-Glucose 1-phosphate <=> UDP-glucose. UTP + D-Glucose 1-phosphate <=> Diphosphate + UDP-glucose (R00289, EC 2.7.7.9). Catalysed by UTP--glucose-1-phosphate uridylyltransferase: galU (R9X41_05265).

Further reactions:
- UDP-glucose => UDP-glucuronate. UDP-glucose + H2O + 2 NAD+ <=> UDP-glucuronate + 2 NADH + 2 H+ (R00286, EC 1.1.1.22). Catalysed by UDPglucose 6-dehydrogenase: R9X41_04495.
- UDP-glucose <=> UDP-alpha-D-galactose (R00291, EC 5.1.3.2). Catalysed by UDP-glucose 4-epimerase: galE (R9X41_05400).
- N-Acetyl-D-glucosamine => N-Acetyl-alpha-D-glucosamine 1-phosphate. N-Acetyl-D-glucosamine + ATP <=> N-Acetyl-alpha-D-glucosamine 1-phosphate + ADP (R08968, EC 2.7.1.162, 2.7.1.-). Catalysed by N-acetylmuramate 1-kinase: R9X41_23520.
- Chitobiose => N-Acetyl-D-glucosamine. Chitobiose + H2O <=> 2 N-Acetyl-D-glucosamine (R00022, EC 3.2.1.52). Catalysed by beta-N-acetylhexosaminidase: nagZ (R9X41_17845).
- alpha-D-Glucose 6-phosphate <=> beta-D-Fructose 6-phosphate (R02740, EC 5.3.1.9). Catalysed by glucose-6-phosphate isomerase: pgi (R9X41_02470).
- alpha-D-Glucose 6-phosphate <=> D-Fructose 6-phosphate (R13199, EC 5.3.1.9). Catalysed by glucose-6-phosphate isomerase: pgi.
- D-Glucose 1-phosphate <=> ADP-glucose. ATP + D-Glucose 1-phosphate <=> Diphosphate + ADP-glucose (R00948, EC 2.7.7.27). Catalysed by glucose-1-phosphate adenylyltransferase: glgC (R9X41_06500), glgC (R9X41_14350).
- D-Glucose 1-phosphate <=> CDP-glucose. CTP + D-Glucose 1-phosphate <=> Diphosphate + CDP-glucose (R00956, EC 2.7.7.33). Catalysed by glucose-1-phosphate cytidylyltransferase: rfbF (R9X41_05365).
- D-Mannose => D-Mannose 6-phosphate. Protein N(pi)-phospho-L-histidine + D-Mannose <=> Protein histidine + D-Mannose 6-phosphate (R02630, EC 2.7.1.191). Catalysed by mannose PTS system EIIA component: R9X41_22005.
- GDP-L-fucose <=> GDP-4-dehydro-6-deoxy-D-mannose. GDP-L-fucose + NADP+ <=> GDP-4-dehydro-6-deoxy-D-mannose + NADPH + H+ (R05692, EC 1.1.1.271). Catalysed by GDP-L-fucose synthase: R9X41_15180.

Other genes on the map:
- gmd (R9X41_15185): GDP-mannose 4,6-dehydratase [K01711; EC 4.2.1.47]
- rfbG (R9X41_05370): CDP-glucose 4,6-dehydratase [K01709; EC 4.2.1.45]
- rfbH (R9X41_05375): lipopolysaccharide biosynthesis protein RfbH [K12452; EC 1.17.1.1]
- R9X41_05360: FAD-binding oxidoreductase [K00523; EC 1.17.1.1]
- R9X41_13915: CDP-6-deoxy-delta-3,4-glucoseen reductase [K00523; EC 1.17.1.1]
- R9X41_20100: 2Fe-2S iron-sulfur cluster-binding protein [K00523; EC 1.17.1.1]

Modules complete in this genome:
- UDP-GlcNAc biosynthesis, prokaryotes, Fru-6P => UDP-GlcNAc (M00909)
- UDP-MurNAc biosynthesis, Fru-6P => UDP-MurNAc (M00995)
- UDP-MurNAc biosynthesis, anhMurNAc => UDP-MurNAc (M00996)
- GDP-Man biosynthesis, Fru-6P => GDP-Man (M01000)
